Pathway: Benzoate degradation - Pseudorhizobium flavum
KEGG pathway rfv00362
Organism: Pseudorhizobium flavum (Prokaryotes > Bacteria > Alphaproteobacteria > Pseudorhizobium)
The steps and any description are KEGG's general ones. This genome's genes are matched to them by orthology.
Only part of this genome's gene assignments is listed here.
Class: Metabolism > Xenobiotics biodegradation and metabolism

Reactions:
- 2-Oxo-2,3-dihydrofuran-5-acetate => 3-Oxoadipate. 2-Oxo-2,3-dihydrofuran-5-acetate + H2O <=> 3-Oxoadipate (R02991, EC 3.1.1.24). Catalysed by 3-oxoadipate enol-lactonase: RFYW14_03633.
- Cyclohexane-1-carboxylate => trans-4-Hydroxycyclohexanecarboxylate. Cyclohexane-1-carboxylate + 2 Reduced ferredoxin + Oxygen + 2 H+ <=> trans-4-Hydroxycyclohexanecarboxylate + 2 Oxidized ferredoxin + H2O (R13327, EC 1.14.15.40). Catalysed by 3-phenylpropionate/trans-cinnamate dioxygenase ferredoxin reductase component: RFYW14_01155.
- Catechol => 2-Hydroxymuconate semialdehyde. Catechol + Oxygen <=> 2-Hydroxymuconate semialdehyde (R00816, EC 1.13.11.2). Catalysed by catechol 2,3-dioxygenase: RFYW14_01014.
- 2-Hydroxymuconate <=> gamma-Oxalocrotonate (R03966, EC 5.3.2.6). Catalysed by 4-oxalocrotonate tautomerase: RFYW14_00213, RFYW14_02882.
- 3-Oxoadipate => 3-Oxoadipyl-CoA. Succinyl-CoA + 3-Oxoadipate <=> Succinate + 3-Oxoadipyl-CoA (R02990, EC 2.8.3.6). Catalysed by 3-oxoadipate CoA-transferase, alpha subunit: RFYW14_03626; 3-oxoadipate CoA-transferase, beta subunit: RFYW14_03625.
- 3-Oxoadipyl-CoA => Succinyl-CoA + Acetyl-CoA. Succinyl-CoA + Acetyl-CoA <=> CoA + 3-Oxoadipyl-CoA (R00829, EC 2.3.1.174). Catalysed by 3-oxoadipyl-CoA thiolase: RFYW14_02150, RFYW14_03624, pcaF (RFYW14_04493).
- 3,4-Dihydroxybenzoate => 3-Carboxy-cis,cis-muconate. 3,4-Dihydroxybenzoate + Oxygen <=> 3-Carboxy-cis,cis-muconate (R01631, EC 1.13.11.3). Catalysed by protocatechuate 3,4-dioxygenase, alpha subunit: RFYW14_03630; protocatechuate 3,4-dioxygenase, beta subunit: RFYW14_03631.
- 3-Carboxy-cis,cis-muconate => 2-Carboxy-2,5-dihydro-5-oxofuran-2-acetate. 2-Carboxy-2,5-dihydro-5-oxofuran-2-acetate <=> 3-Carboxy-cis,cis-muconate (R03307, EC 5.5.1.2). Catalysed by 3-carboxy-cis,cis-muconate cycloisomerase: RFYW14_03629.
- 2-Carboxy-2,5-dihydro-5-oxofuran-2-acetate <=> 2-Oxo-2,3-dihydrofuran-5-acetate. 2-Carboxy-2,5-dihydro-5-oxofuran-2-acetate <=> 2-Oxo-2,3-dihydrofuran-5-acetate + CO2 (R03470, EC 4.1.1.44). Catalysed by 4-carboxymuconolactone decarboxylase: RFYW14_03632.
- Parapyruvate => Pyruvate. Parapyruvate <=> 2 Pyruvate (R00008, EC 4.1.3.17). Catalysed by 4-hydroxy-4-methyl-2-oxoglutarate aldolase: RFYW14_03199, RFYW14_04047.
- 4-Hydroxybenzoate <=> 3,4-Dihydroxybenzoate. 4-Hydroxybenzoate + Oxygen + NADPH + H+ <=> 3,4-Dihydroxybenzoate + NADP+ + H2O (R01298, EC 1.14.13.2). Catalysed by p-hydroxybenzoate 3-monooxygenase: RFYW14_03641.
- 3-Hydroxypimeloyl-CoA => 3-Oxopimeloyl-CoA. 3-Hydroxypimeloyl-CoA + NAD+ <=> 3-Oxopimeloyl-CoA + NADH + H+ (R05305, EC 1.1.1.35). Catalysed by 3-hydroxyacyl-CoA dehydrogenase / enoyl-CoA hydratase / 3-hydroxybutyryl-CoA epimerase: RFYW14_00399; 3-hydroxyacyl-CoA dehydrogenase: RFYW14_00015, RFYW14_02132.
- Glutaryl-CoA => Crotonoyl-CoA. Glutaryl-CoA + Electron-transferring flavoprotein <=> Crotonoyl-CoA + Reduced electron-transferring flavoprotein + CO2 (R02488, EC 1.3.8.6). Catalysed by glutaryl-CoA dehydrogenase: RFYW14_02967.
- Crotonoyl-CoA => (S)-3-Hydroxybutanoyl-CoA. (S)-3-Hydroxybutanoyl-CoA <=> Crotonoyl-CoA + H2O (R03026, EC 4.2.1.17). Catalysed by enoyl-CoA hydratase: RFYW14_00278; 3-hydroxyacyl-CoA dehydrogenase / enoyl-CoA hydratase / 3-hydroxybutyryl-CoA epimerase: RFYW14_00399.
- (S)-3-Hydroxybutanoyl-CoA => Acetoacetyl-CoA. (S)-3-Hydroxybutanoyl-CoA + NADP+ <=> Acetoacetyl-CoA + NADPH + H+ (R01976, EC 1.1.1.157). Catalysed by 3-hydroxybutyryl-CoA dehydrogenase: RFYW14_03307, RFYW14_04494.
- Acetoacetyl-CoA => Acetyl-CoA. 2 Acetyl-CoA <=> CoA + Acetoacetyl-CoA (R00238, EC 2.3.1.9). Catalysed by acetyl-CoA C-acetyltransferase: RFYW14_00398, RFYW14_03496, RFYW14_03524, RFYW14_04439.
- 2-Pyrone-4,6-dicarboxylate => (1E)-4-Oxobut-1-ene-1,2,4-tricarboxylate. 2-Pyrone-4,6-dicarboxylate + H2O <=> (1E)-4-Oxobut-1-ene-1,2,4-tricarboxylate (R04277, EC 3.1.1.57). Catalysed by 2-pyrone-4,6-dicarboxylate lactonase: RFYW14_01477.
- (1E)-4-Oxobut-1-ene-1,2,4-tricarboxylate => 4-Carboxy-4-hydroxy-2-oxoadipate. 4-Carboxy-4-hydroxy-2-oxoadipate <=> (1E)-4-Oxobut-1-ene-1,2,4-tricarboxylate + H2O (R04478, EC 4.2.1.83). Catalysed by 4-oxalomesaconate hydratase: RFYW14_03197.
- 4-Carboxy-4-hydroxy-2-oxoadipate <=> Oxaloacetate + Pyruvate (R00350, EC 4.1.3.17). Catalysed by 4-hydroxy-4-methyl-2-oxoglutarate aldolase: RFYW14_03199, RFYW14_04047.
- (1E)-4-Oxobut-1-ene-1,2,4-tricarboxylate <=> (1E,3E)-4-Hydroxybuta-1,3-diene-1,2,4-tricarboxylate (R07839, EC 5.3.2.8). Catalysed by 4-oxalomesaconate tautomerase: RFYW14_03200.
- 3-Sulfocatechol => 2-Hydroxymuconate. 3-Sulfocatechol + Oxygen + H2O <=> 2-Hydroxymuconate + Sulfite (R07795, EC 1.13.11.2). Catalysed by catechol 2,3-dioxygenase: RFYW14_01014.
